D-Amino acid metabolism - Roseateles depolymerans
KEGG pathway rdp00470
Organism: Roseateles depolymerans (Prokaryotes > Bacteria > Betaproteobacteria > Roseateles)
The steps and any description are KEGG's general ones. This genome's genes are matched to them by orthology.
Class: Metabolism > Metabolism of other amino acids

## Reactions
* Hydroxyproline <=> cis-4-Hydroxy-D-proline (R03296, EC 5.1.1.8). Catalysed by 4-hydroxyproline epimerase: RD2015_597.
* D-Ornithine <=> 5-Amino-2-oxopentanoic acid. D-Ornithine + 2-Oxo acid <=> 5-Amino-2-oxopentanoic acid + D-Amino acid (R02459, EC 2.6.1.21). Catalysed by D-alanine transaminase: RD2015_4451.
* D-Arginine <=> 5-Guanidino-2-oxopentanoate. D-Arginine + 2-Oxo acid <=> 5-Guanidino-2-oxopentanoate + D-Amino acid (R02924, EC 2.6.1.21). Catalysed by D-alanine transaminase: RD2015_4451.
* L-Alanine <=> D-Alanine (R00401, EC 5.1.1.1). Catalysed by alanine racemase: RD2015_253.
* D-Alanine <=> Pyruvate. D-Alanine + 2-Oxoglutarate <=> Pyruvate + D-Glutamate (R01148, EC 2.6.1.21). Catalysed by D-alanine transaminase: RD2015_4451.
* D-Alanine => D-Alanyl-D-alanine. ATP + 2 D-Alanine <=> ADP + Orthophosphate + D-Alanyl-D-alanine (R01150, EC 6.3.2.4). Catalysed by D-alanine-D-alanine ligase: RD2015_1228.
* D-Alanine <=> Pyruvate. D-Amino acid + Pyruvate <=> 2-Oxo acid + D-Alanine (R01344, EC 2.6.1.21). Catalysed by D-alanine transaminase: RD2015_4451.
* D-Glutamate => UDP-N-acetylmuramoyl-L-alanyl-D-glutamate. ATP + UDP-N-acetylmuramoyl-L-alanine + D-Glutamate <=> ADP + Orthophosphate + UDP-N-acetylmuramoyl-L-alanyl-D-glutamate (R02783, EC 6.3.2.9). Catalysed by UDP-N-acetylmuramoylalanine--D-glutamate ligase: RD2015_1224.
* L-Glutamate <=> D-Glutamate (R00260, EC 5.1.1.3). Catalysed by glutamate racemase: RD2015_1461.
* D-Phenylalanine => Phenylpyruvate. D-Phenylalanine + H2O + Quinone <=> Phenylpyruvate + Ammonia + Hydroquinone (R01374, EC 1.4.5.1). Catalysed by D-amino-acid dehydrogenase: RD2015_1505, RD2015_205, RD2015_263.
* D-Phenylalanine <=> Phenylpyruvate. D-Phenylalanine + 2-Oxoglutarate <=> Phenylpyruvate + D-Glutamate (R01582, EC 2.6.1.21). Catalysed by D-alanine transaminase: RD2015_4451.
* LL-2,6-Diaminoheptanedioate <=> meso-2,6-Diaminoheptanedioate (R02735, EC 5.1.1.7). Catalysed by diaminopimelate epimerase: RD2015_668.
* meso-2,6-Diaminoheptanedioate => L-Lysine. meso-2,6-Diaminoheptanedioate <=> L-Lysine + CO2 (R00451, EC 4.1.1.20). Catalysed by diaminopimelate decarboxylase: RD2015_1652, RD2015_2930.
* D-Lysine => 6-Amino-2-oxohexanoate. D-Lysine + 2-Oxo acid <=> 6-Amino-2-oxohexanoate + D-Amino acid (R02851, EC 2.6.1.21). Catalysed by D-alanine transaminase: RD2015_4451.
